Organism: Kocuria palustris PEL. Proteins placed by automatic annotation (unreviewed entries).

Sub-pathway: N(2)-acetyl-L-ornithine from L-glutamate
Step 1 of 4: amino-acid N-acetyltransferase (EC 2.3.1.1); glutamate N-acetyltransferase (EC 2.3.1.35). Genes: argJ (C884_02475, M2XVP4)
  L-glutamate + acetyl-CoA = N-acetyl-L-glutamate + CoA + H(+) [RHEA:24292]
  N(2)-acetyl-L-ornithine + L-glutamate = N-acetyl-L-glutamate + L-ornithine [RHEA:15349]
Step 2 of 4: acetylglutamate kinase (EC 2.7.2.8). Genes: argB (C884_02476, M2YE40)
  N-acetyl-L-glutamate + ATP = N-acetyl-L-glutamyl 5-phosphate + ADP [RHEA:14629]
Step 3 of 4: N-acetyl-gamma-glutamyl-phosphate reductase (EC 1.2.1.38). Genes: argC (C884_02474, M2WEB9)
  N-acetyl-L-glutamate 5-semialdehyde + phosphate + NADP(+) = N-acetyl-L-glutamyl 5-phosphate + NADPH + H(+) [RHEA:21588]
Step 4 of 4: acetylornithine transaminase (EC 2.6.1.11). Genes: argD (C884_02477, M2YEA8)
  N(2)-acetyl-L-ornithine + 2-oxoglutarate = N-acetyl-L-glutamate 5-semialdehyde + L-glutamate [RHEA:18049]

Sub-pathway: carbamoyl phosphate from bicarbonate
Step 1 of 1: carbamoyl-phosphate synthase (glutamine-hydrolyzing) (EC 6.3.5.5). Genes: carA (C884_00125, M2YHF0)
  hydrogencarbonate + L-glutamine + 2 ATP + H2O = carbamoyl phosphate + L-glutamate + 2 ADP + phosphate + 2 H(+) [RHEA:18633]
  L-glutamine + H2O = L-glutamate + NH4(+) [RHEA:15889]
Step 1 of 1: carbamoyl-phosphate synthase (glutamine-hydrolyzing) (EC 6.3.5.5); carbamoyl-phosphate synthase (ammonia) (EC 6.3.4.16). Genes: carB (C884_00124, M2YHE1)
  hydrogencarbonate + L-glutamine + 2 ATP + H2O = carbamoyl phosphate + L-glutamate + 2 ADP + phosphate + 2 H(+) [RHEA:18633]
  hydrogencarbonate + NH4(+) + 2 ATP = carbamoyl phosphate + 2 ADP + phosphate + 2 H(+) [RHEA:18029]

Sub-pathway: L-arginine from L-ornithine and carbamoyl phosphate
Step 2 of 3: argininosuccinate synthase (EC 6.3.4.5). Genes: argG (C884_02482, M2YEB4)
  L-citrulline + L-aspartate + ATP = 2-(N(omega)-L-arginino)succinate + AMP + diphosphate + H(+) [RHEA:10932]
Step 3 of 3: argininosuccinate lyase (EC 4.3.2.1). Genes: argH (C884_02483, M2XCU1)
  2-(N(omega)-L-arginino)succinate = fumarate + L-arginine [RHEA:24020]

Not placed at a step:
Other members. Genes: argR (C884_02479, M2WEC4)

Pathway: L-arginine biosynthesis (amino-acid biosynthesis) in Kocuria palustris PEL.
